MapMan bin: RNA processing > RNA modification > tRNA maturation > tRNA methylation > TRM7-TRM732/TRM734 tRNA cytidine/guanine-methyltransferase complex > component TRM7
Species: Manihot esculenta
Database: MapMan bin assignment (MapMan store resource 540)
Identifier: 16.2.4.12.2.1
Parent bin: RNA processing > RNA modification > tRNA maturation > tRNA methylation > TRM7-TRM732/TRM734 tRNA cytidine/guanine-methyltransferase complex

Genes assigned to this bin (1):
- LOC110623767 (putative tRNA (cytidine(32)/guanosine(34)-2'-O)-methyltransferase)
